Growth and developmental processes

Organism: Chlamydomonas reinhardtii
Source: Plant Reactome R-CRE-9030769; GO: developmental process (GO:0032502)

Inferred computationally, by protein orthology, from the curated rice pathway; names of forms and residue numbers follow that pathway's proteins.

Child pathways:
- Reproductive structure development
- Vegetative structure development

Members (sub-pathways included) (21): CHLRE_01g050850v5, CHLRE_02g141250v5, CHLRE_03g144707v5, CHLRE_03g178600v5, CHLRE_03g185250v5, CHLRE_03g188250v5, CHLRE_04g214097v5, CHLRE_06g270100v5, CHLRE_06g278210v5, CHLRE_06g282000v5, CHLRE_06g289850v5, CHLRE_10g444700v5, CHLRE_10g466350v5, CHLRE_12g511850v5, CHLRE_12g517400v5, CHLRE_13g563733v5, CHLRE_13g567950v5, CHLRE_13g579734v5, CHLRE_14g614100v5, CHLRE_16g663800v5, CHLRE_17g721500v5